Tetrahydrofolate biosynthesis in Diaminobutyricimonas aerilata

Class: Cofactor biosynthesis. Proteins placed by automatic annotation (unreviewed entries).

Sub-pathway: 7,8-dihydrofolate from 2-amino-4-hydroxy-6-hydroxymethyl-7,8-dihydropteridine diphosphate and 4-aminobenzoate
Step 1 of 2: dihydropteroate synthase (EC 2.5.1.15). Genes: CLV46_2997 (A0A2M9CNC6)
  (7,8-dihydropterin-6-yl)methyl diphosphate + 4-aminobenzoate = 7,8-dihydropteroate + diphosphate [RHEA:19949]
